A KEGG organism pathway
Organism: Schistosoma mansoni (Eukaryotes > Animals > other Protostomes > Flatworms)
Genes are placed on KEGG's reference pathway by orthology. The organism may not use every step.

Genes:
  Smp_039130: niemann-pick C1 (NPC1) [K12385]
  Smp_101990: putative nachr subunit [K04803]
  Smp_171460: putative cell adhesion molecule [K06491]
  Smp_168070: tumor necrosis factor receptor related [K02583]

This pathway is Virion - Ebolavirus, Lyssavirus and Morbillivirus - Schistosoma mansoni.
KEGG pathway smm03265
Class: Genetic Information Processing > Information processing in viruses
